Organism: Bullifex porci. Proteins placed by automatic annotation (unreviewed entries).

Sub-pathway: (R)-pantoate from 3-methyl-2-oxobutanoate
Step 2 of 2: 2-dehydropantoate 2-reductase (EC 1.1.1.169). Genes: FYJ80_09705 (A0A7X2TR06)
  (R)-pantoate + NADP(+) = 2-dehydropantoate + NADPH + H(+) [RHEA:16233]

Pathway: (R)-pantothenate biosynthesis (cofactor biosynthesis) in Bullifex porci.
